Drug metabolism in Streptococcus pseudopneumoniae IS7493
Subsystem of AGORA2 Streptococcus pseudopneumoniae IS7493, a genome-scale metabolic model of Streptococcus pseudopneumoniae IS7493, version 2.01. It holds 5 reactions and 4 genes.

1. Chloramphenicol Microbiota nitroreduction
   Chloramphenicol + H+ + NADPH ⇌ H2O + NADP+ + Nitrosochloramphenicol  (cytosol)
   Genes: 1054460.4.648.peg

2. Clonazepam Microbiota nitroreduction
   Clonazepam + 3 H+ + 3 NADPH ⇌ 7-Aminoclonazepam + 2 H2O + 3 NADP+  (cytosol)
   Genes: 1054460.4.648.peg

3. Cytidine Deaminase (Gemcitabine)
   Gemcitabine + H2O + H+ → 2,2-Difluorodeoxyuridine + Ammonium  (cytosol)
   Genes: 1054460.4.850.peg

4. B-Galactosidase (Lactulose), Extracellular
   H2O + Lactulose → D-Fructose + D-Galactose  (extracellular space)
   Genes: 1054460.4.2176_8.peg or 1054460.4.672_8.peg

5. Nitrazepam Microbiota nitroreduction
   3 H+ + 3 NADPH + Nitrazepam, Benzalin, Neozepam ⇌ 7-Amino Nitrozepam + 2 H2O + 3 NADP+  (cytosol)
   Genes: 1054460.4.648.peg